A KEGG organism pathway
Organism: Nonomuraea gerenzanensis (Prokaryotes > Bacteria > Actinomycetota > Nonomuraea)
Projected from a reference pathway through KEGG orthologs, so not all of it need apply to this organism.
Only part of this genome's gene assignments is listed here.

Reactions
  L-Glutamate => L-Glutamyl 5-phosphate. ATP + L-Glutamate <=> ADP + L-Glutamyl 5-phosphate (R00239, EC 2.7.2.11). Catalysed by glutamate 5-kinase: proB (LCN96_43560).

Name of this pathway: Carbapenem biosynthesis - Nonomuraea gerenzanensis
KEGG pathway ngn00332
Class: Metabolism > Biosynthesis of other secondary metabolites

Carbapenems are broad-spectrum beta-lactam antibiotics, which are often considered as the antibiotics of last resort. A naturally occurring carbapenem, thienamycin, was first discovered in Streptomyces cattleya. This diagram shows how a simple carbapenem, carbapenem-3-carboxylate, is synthesized from malonyl-CoA and pyrroline-5-carboxylate. For structurally complex carbapenems, such as thienamycin, olivanic acid, epi-thienamycin and carbapenems of the OA-6129 group, uncertainty remains about the mechanism and timing for the inversion of the C-5 carbapenam bridgehead, the desaturation of the C-2/C-3 bond and the attachment of the C-2 and C-6 side chains.
